Synthesis of PA

Organism: Rattus norvegicus
Source: Reactome R-RNO-1483166; GO: phosphatidic acid biosynthetic process (GO:0006654)

Inferred computationally, by protein orthology, from the curated human pathway; names of forms and residue numbers follow that pathway's proteins.

Part of: Glycerophospholipid biosynthesis

Evidence (PubMed): 20705608, 12359733, 21173190, 18718904, 17170135

Steps, following the curated links (steps without a link are placed after those that make their inputs):

Reaction 1: Gly-3-P+FAD->DHAP+FADH2 (catalyzed by mitochondrial Gly-Phos dehydrogenase)
FAD + G3P → DHAP + FADH2
Takes place in: mitochondrial matrix
Catalyst: GPD2 [mitochondrial inner membrane], glycerol-3-phosphate dehydrogenase (quinone) activity (EC 1.1.5.3)
Where:
  G3P = sn-glycerol 3-phosphate(2-)
  DHAP = glycerone phosphate(2-)
Evidence (PubMed): 8163052, 8687421, 7821823

Reaction 2: DHAP is converted to G3P by GPD1/GPD1L
DHAP + H+ + NADH → G3P + NAD
Takes place in: cytosol
Catalyst: GPD1/GPD1L homodimer, glycerol-3-phosphate dehydrogenase [NAD(P)+] activity (EC 1.1.1.94)
Where:
  GPD1/GPD1L homodimer = any of GPD1 dimer, GPD1L dimer
  GPD1 dimer = complex of 2 GPD1
  GPD1L dimer = complex of 2 GPD1L
Evidence (PubMed): 16460752, 19666841
Followed by: step 3, step 4
Leads on, in another pathway, to: Conversion of glycerol-3-phosphate to lysophosphatidic acid (in Triglyceride biosynthesis)

Reaction 3: G3P is acylated to 1-acyl LPA by AGPAT6
G3P + acyl-CoA → CoA-SH + 1-acyl LPA
Takes place in: cytosol
Catalyst: Gpat4 [endoplasmic reticulum membrane], glycerol-3-phosphate O-acyltransferase activity (EC 2.3.1.15)
Where:
  CoA-SH = coenzyme A(4-)
  1-acyl LPA = 1-acyl-sn-glycerol 3-phosphate
Evidence (PubMed): 18238778, 17170135, 18718904
Follows, from another pathway: Conversion of Glycerol to Glycerol-3-phosphate (in Triglyceride biosynthesis)
Followed by: step 10

Reaction 4: G3P is acylated to 1-acyl LPA by GPAM/GPAT2 (OM)
G3P [cytosol] + acyl-CoA [cytosol] → CoA-SH [cytosol] + 1-acyl LPA [mitochondrial outer membrane]
Catalyst: GPAM/GPAT2 [mitochondrial outer membrane], glycerol-3-phosphate O-acyltransferase activity (EC 2.3.1.15)
Where:
  GPAM/GPAT2 = any of GPAM(1-828) (Gpam), GPAT2
Evidence (PubMed): 19336658, 18238778, 18718904
Follows, from another pathway: Conversion of Glycerol to Glycerol-3-phosphate (in Triglyceride biosynthesis)
Followed by: step 5

Reaction 5: 1-acyl LPA is acylated to PA by AGPAT5 (OM)
1-acyl LPA [mitochondrial outer membrane] + acyl-CoA [cytosol] → CoA-SH [cytosol] + PA [mitochondrial outer membrane]
Catalyst: G3V965 [mitochondrial outer membrane], 1-acylglycerol-3-phosphate O-acyltransferase activity (EC 2.3.1.51)
Where:
  PA = phosphatidate(2-)
Evidence (PubMed): 21173190
Followed by: step 6

Reaction 6: PA is hydrolyzed to 1-acyl LPA by PLA2[1] (OM)
PA [mitochondrial outer membrane] + H2O [cytosol] → 1-acyl LPA [mitochondrial outer membrane] + LCFA(-) [mitochondrial outer membrane]
Catalyst: PLA2(1) [cytosol], A2-type glycerophospholipase activity (EC 3.1.1.4)
Where:
  LCFA(-) = long-chain fatty acid anion
  PLA2(1) = any of PLA2G4A:Ca2+, Pla2g4b, Pla2g4d, Pla2g2f
  PLA2G4A:Ca2+ = complex of 2 Ca2+, Pla2g4a
Evidence (PubMed): 20705608
Followed by: step 5

Reaction 7: DHAP is converted to 1-acyl GO3P by GNPAT
DHAP + acyl-CoA → CoA-SH + GO3P
Takes place in: cytosol
Catalyst: GNPAT [peroxisomal membrane], glycerone-phosphate O-acyltransferase activity (EC 2.3.1.42)
Where:
  GO3P = 1-alkylglycerone 3-phosphate(2-)
Evidence (PubMed): 8186247, 10553003

Reaction 8: PC is hydrolyzed to PA and choline by PLD1/2
PC [endoplasmic reticulum membrane] + H2O [cytosol] → PA [endoplasmic reticulum membrane] + Cho [cytosol]
Catalyst: PLD1/2 [endoplasmic reticulum membrane], D-type glycerophospholipase activity (EC 3.1.4.4)
Where:
  PC = 1,2-diacyl-sn-glycero-3-phosphocholine
  Cho = choline
  PLD1/2 = any of PLD1, PLD2
Evidence (PubMed): 8530346, 9582313
Follows, from another pathway: CDP-Cho and DAG are converted to PC by CEPT1 at the ER membrane (in Synthesis of PC); PC is exchanged with PI by PITPNB (in PI and PC transport between ER and Golgi membranes); 1-acyl LPC is acylated to PC by LPCAT (in Acyl chain remodelling of PC); 2-acyl LPC is acylated to PC by LPCAT (in Acyl chain remodelling of PC)
Followed by: step 11, step 9
Leads on, in another pathway, to: Cho is phosphorylated to PCho by CHK dimer (in Synthesis of PC); PA is converted to CDP-DAG by CDS1 (in Synthesis of PI); Synthesis of o-acetylcholine (in Acetylcholine Neurotransmitter Release Cycle); PA is dephosphorylated to DAG by LPIN (in Synthesis of PE)

Reaction 9: PA is hydrolysed to 1-acyl LPA by PLA2G2A
PA [endoplasmic reticulum membrane] + H2O [cytosol] → LCFA(-) [endoplasmic reticulum membrane] + 1-acyl LPA [cytosol]
Catalyst: PLA2G2A:Ca2+ [endoplasmic reticulum membrane], A2-type glycerophospholipase activity (EC 3.1.1.4)
Where:
  PLA2G2A:Ca2+ = complex of Ca2+, Pla2g2a
Evidence (PubMed): 12359733
Followed by: step 10

Reaction 10: 1-acyl LPA is acylated to PA by AGPAT (LPAAT)
1-acyl LPA [cytosol] + acyl-CoA [cytosol] → PA [endoplasmic reticulum membrane] + CoA-SH [cytosol]
Catalyst: AGPAT [endoplasmic reticulum membrane], 1-acylglycerol-3-phosphate O-acyltransferase activity (EC 2.3.1.51)
Where:
  AGPAT = any of AGPAT1, AGPAT2, AGPAT3, AGPAT4, G3V965, Gpat4, LPCAT4, LCLAT1, Gpat3, LPCAT1
Evidence (PubMed): 9461603, 9212163, 16495223, 22777291, 15367102, 16704971, 19336658, 16620771, 18718904, 16864775, 17707131
Follows, from another pathway: Conversion of glycerol-3-phosphate to lysophosphatidic acid (in Triglyceride biosynthesis); DHRS7B reduces GO3P to HXDG3P (in Plasmalogen biosynthesis)
Followed by: step 11, step 9
Leads on, in another pathway, to: PA is converted to CDP-DAG by CDS1 (in Synthesis of PI); Conversion of Phosphatidic Acid to Diacylglycerol (in Triglyceride biosynthesis); PA is dephosphorylated to DAG by LPIN (in Synthesis of PE)

Reaction 11: PA is hydrolysed to 1-acyl LPA by PLA2[1]
PA [endoplasmic reticulum membrane] + H2O [cytosol] → LCFA(-) [endoplasmic reticulum membrane] + 1-acyl LPA [cytosol]
Catalyst: PLA2(1) [cytosol], A2-type glycerophospholipase activity (EC 3.1.1.4)
Evidence (PubMed): 20705608
Followed by: step 10

Reaction 12: PLD6 dimer hydrolyses cardiolipin to PA and PG
H2O [mitochondrial intermembrane space] + CL [mitochondrial outer membrane] → PG [mitochondrial outer membrane] + PA [mitochondrial outer membrane]
Catalyst: PLD6 dimer [mitochondrial outer membrane], cardiolipin phospholipase D activity
Positive regulators: MIGA complexes [mitochondrial outer membrane]
Where:
  CL = cardiolipin
  PG = 1,2-diacyl-sn-glycero-3-phospho-(1'-sn-glycerol)(1-)
  PLD6 dimer = complex of 2 PLD6
  MIGA complexes = any of MIGA1 dimer, MIGA1:MIGA2, MIGA2 dimer
  MIGA1 dimer = complex of 2 MIGA1
  MIGA1:MIGA2 = complex of MIGA1, MIGA2
  MIGA2 dimer = complex of 2 MIGA2
Evidence (PubMed): 14573790, 17028579, 26711011

Reaction 13: LIPH, I hydrolyse PA to 2-acyl LPA
PA [plasma membrane] + H2O [extracellular region] → 2-acyl LPA [plasma membrane] + LCFA(-) [plasma membrane]
Catalyst: LIPH, I [plasma membrane], glycerophospholipase activity (EC 3.1.1)
Where:
  2-acyl LPA = 2-acyl-sn-glycero-3-phosphate
  LIPH, I = any of LIPH, LIPI
Evidence (PubMed): 12963729, 12063250

Reaction 14: DDHD1,2 hydrolyse PA
PA [plasma membrane] + H2O [cytosol] → 1-acyl LPA [plasma membrane] + LCFA(-) [plasma membrane]
Catalyst: DDHD1,2 [cytosol], glycerophospholipase activity (EC 3.1.1)
Where:
  DDHD1,2 = complex of A0A8I5ZK24, DDHD2
Evidence (PubMed): 23176823, 22922100, 23176821, 11788596

Reaction 15: PA is hydrolyzed to 1-acyl LPA by PLA2[15]
PA [plasma membrane] + H2O [extracellular region] → 1-acyl LPA [plasma membrane] + LCFA(-) [plasma membrane]
Catalyst: PLA2(15) [extracellular region], A2-type glycerophospholipase activity (EC 3.1.1.4)
Inhibitors (-): PLA2R1(21-?) [extracellular region]
Where:
  PLA2(15) = any of PLA2G1B:Ca2+, PLA2G2A:Ca2+, PLA2G2D:Ca2+, PLA2G2F:Ca2+, PLA2G5:Ca2+, PLA2G10:Ca2+, PLA2G12A:Ca2+
  PLA2G1B:Ca2+ = complex of Pla2g1b, Ca2+
  PLA2G2D:Ca2+ = complex of Ca2+, Pla2g2d
  PLA2G2F:Ca2+ = complex of Ca2+, Pla2g2f
  PLA2G5:Ca2+ = complex of Ca2+, PLA2G5
  PLA2G10:Ca2+ = complex of Ca2+, Pla2g10
  PLA2G12A:Ca2+ = complex of Pla2g12a, Ca2+
Evidence (PubMed): 10455175, 2925608, 11112443, 11830583, 12161451, 12359733, 10681567, 11031251, 7060561, 9188469, 12522102, 8300559

Reaction 16: ACP6 hydrolyses MYS-LPA
H2O + MYS-LPA → Pi + 1-MMG
Takes place in: mitochondrial matrix
Catalyst: ACP6, lysophosphatidic acid phosphatase activity (EC 3.1.3.106)
Where:
  MYS-LPA = 1-myristoyl-sn-glycerol 3-phosphate
  1-MMG = 1-monomyristoylglycerol
Evidence (PubMed): 23807634, 10506173

Reaction 17: ALPI dimer hydrolyses phosphate monoesters
phosphate monoester + H2O → Alcohol + Pi
Takes place in: extracellular region
Catalyst: ALPI:2Ca2+:Mg2+ dimer [plasma membrane], alkaline phosphatase activity (EC 3.1.3.1)
Where:
  ALPI:2Ca2+:Mg2+ dimer = complex of 2 Zn2+, 2 ALPI, Ca2+
Evidence (PubMed): 24966474, 3458202

Members (38): A0A8I5ZK24, Acp6, Agpat1, Agpat2, Agpat3, Agpat4, Alpi, Ddhd2, G3V965, Gnpat, Gpam, Gpat2, Gpat3, Gpat4, Gpd1, Gpd1l, Gpd2, Lclat1, Liph, Lipi, Lpcat1, Lpcat4, Miga1, Miga2, Pla2g10, Pla2g12a, Pla2g1b, Pla2g2a, Pla2g2d, Pla2g2f, Pla2g4a, Pla2g4b, Pla2g4d, Pla2g5, Pla2r1, Pld1, Pld2, Pld6